A KEGG organism pathway
Organism: Orrella marina (Prokaryotes > Bacteria > Betaproteobacteria > Orrella)
Genes are placed on KEGG's reference pathway by orthology. The organism may not use every step.

## Reaction sequence 1
1) 3-Phospho-D-glycerate => 3-Phosphonooxypyruvate. 3-Phospho-D-glycerate + NAD+ <=> 3-Phosphonooxypyruvate + NADH + H+ (R01513, EC 1.1.1.95). Catalysed by D-3-phosphoglycerate dehydrogenase / 2-oxoglutarate reductase: DBV39_14940, DBV39_03270, DBV39_07985, DBV39_12350.
2) 3-Phosphonooxypyruvate => O-Phospho-L-serine. O-Phospho-L-serine + 2-Oxoglutarate <=> 3-Phosphonooxypyruvate + L-Glutamate (R04173, EC 2.6.1.52). Catalysed by phosphoserine aminotransferase: DBV39_10365.
3) O-Phospho-L-serine => L-Serine. O-Phospho-L-serine + H2O <=> L-Serine + Orthophosphate (R00582, EC 3.1.3.3). Catalysed by phosphoserine phosphatase: serB (DBV39_10485).

## Reaction sequence 2 (genes listed for only part of it)
1) Glycine => L-Serine. 5,10-Methylenetetrahydrofolate + Glycine + H2O <=> Tetrahydrofolate + L-Serine (R00945, EC 2.1.2.1). Catalysed by glycine hydroxymethyltransferase: DBV39_07440, glyA (DBV39_17220).
2) L-Serine => Hydroxypyruvate. L-Serine + Glyoxylate <=> Hydroxypyruvate + Glycine (R00588, EC 2.6.1.45). Catalysed by alanine-glyoxylate transaminase / serine-glyoxylate transaminase / serine-pyruvate transaminase: DBV39_06355, DBV39_19015.
3) Hydroxypyruvate => D-Glycerate. D-Glycerate + NAD+ <=> Hydroxypyruvate + NADH + H+ (R01388, EC 1.1.1.29). Catalysed by glycerate dehydrogenase: DBV39_09265.
4) D-Glycerate => 2-Phospho-D-glycerate. Reaction R08572. No gene is listed for this step.
5) 2-Phospho-D-glycerate <=> Phosphoenolpyruvate. 2-Phospho-D-glycerate <=> Phosphoenolpyruvate + H2O (R00658, EC 4.2.1.11). Catalysed by enolase 1/2/3: DBV39_08590.
6) Phosphoenolpyruvate => Oxaloacetate. Orthophosphate + Oxaloacetate <=> H2O + Phosphoenolpyruvate + CO2 (R00345, EC 4.1.1.31). Catalysed by phosphoenolpyruvate carboxylase: DBV39_10220.
7) Oxaloacetate => (S)-Malate. (S)-Malate + NAD+ <=> Oxaloacetate + NADH + H+ (R00342, EC 1.1.1.37). Catalysed by malate dehydrogenase: DBV39_09140.
8) (S)-Malate => L-Malyl-CoA. Reaction R01256. No gene is listed for this step.
9) L-Malyl-CoA => Glyoxylate. Reaction R00473. No gene is listed for this step.
10) Glyoxylate => Glycine. Reaction R00588 (DBV39_06355, DBV39_19015), as in step 2 of reaction sequence 2.

## Reaction sequence 3 (genes listed for only part of it)
1) Formaldehyde => Glycerone. Reaction R01440. No gene is listed for this step.
2) Glycerone => Glycerone phosphate. Reaction R01011. No gene is listed for this step.
3) Glycerone phosphate <=> D-Fructose 1,6-bisphosphate. D-Fructose 1,6-bisphosphate <=> Glycerone phosphate + D-Glyceraldehyde 3-phosphate (R01068, EC 4.1.2.13). Catalysed by fructose-bisphosphate aldolase, class II: DBV39_08075.
4) D-Fructose 1,6-bisphosphate => D-Fructose 6-phosphate. D-Fructose 1,6-bisphosphate + H2O <=> D-Fructose 6-phosphate + Orthophosphate (R00762, EC 3.1.3.11). Catalysed by fructose-1,6-bisphosphatase I: DBV39_01840.

## Further reactions
- Acetate <=> Acetyl phosphate. ATP + Acetate <=> ADP + Acetyl phosphate (R00315, EC 2.7.2.1). Catalysed by acetate kinase: DBV39_18605.
- Acetyl phosphate <=> Acetyl-CoA. Acetyl-CoA + Orthophosphate <=> CoA + Acetyl phosphate (R00230, EC 2.3.1.8). Catalysed by phosphate acetyltransferase: DBV39_08100.
- Acetate <=> Acetyl-CoA. ATP + Acetate + CoA <=> AMP + Diphosphate + Acetyl-CoA (R00235, EC 6.2.1.1). Catalysed by acetyl-CoA synthetase: DBV39_03395, DBV39_03430, DBV39_08565, acs (DBV39_08640), DBV39_09355.
- (2R)-3-Sulfolactate => 3-Sulfopyruvate. (2R)-3-Sulfolactate + NAD+ <=> 3-Sulfopyruvate + NADH + H+ (R07136, EC 1.1.1.37). Catalysed by malate dehydrogenase: DBV39_09140.
- D-Fructose 6-phosphate => D-Fructose 1,6-bisphosphate. ATP + D-Fructose 6-phosphate <=> ADP + D-Fructose 1,6-bisphosphate (R00756, EC 2.7.1.11). Catalysed by 6-phosphofructokinase 2: DBV39_18440.
- L-Serine => 5,10-Methylenetetrahydromethanopterin. L-Serine + 5,6,7,8-Tetrahydromethanopterin <=> 5,10-Methylenetetrahydromethanopterin + Glycine + H2O (R09099, EC 2.1.2.1). Catalysed by glycine hydroxymethyltransferase: DBV39_07440, glyA.
- 2-Phospho-D-glycerate <=> 3-Phospho-D-glycerate (R01518, EC 5.4.2.11). Catalysed by 2,3-bisphosphoglycerate-dependent phosphoglycerate mutase: DBV39_16055; 2,3-bisphosphoglycerate-dependent phosphoglycerate mutase: DBV39_17930.
- Formate => CO2. Formate + NAD+ <=> H+ + CO2 + NADH (R00519, EC 1.17.1.9). Catalysed by formate dehydrogenase iron-sulfur subunit: DBV39_15700; formate dehydrogenase subunit delta: DBV39_15710.
- Pyruvate => Phosphoenolpyruvate. ATP + Pyruvate + H2O <=> AMP + Phosphoenolpyruvate + Orthophosphate (R00199, EC 2.7.9.2). Catalysed by pyruvate, water dikinase: DBV39_05380.
- S-(Hydroxymethyl)glutathione => S-Formylglutathione. S-(Hydroxymethyl)glutathione + NAD+ <=> S-Formylglutathione + NADH + H+ (R06983, EC 1.1.1.284). Catalysed by S-(hydroxymethyl)glutathione dehydrogenase / alcohol dehydrogenase: DBV39_06760.
- S-Formylglutathione => Formate. S-Formylglutathione + H2O <=> Formate + Glutathione (R00527, EC 3.1.2.12). Catalysed by S-formylglutathione hydrolase: fghA (DBV39_06765).

This pathway is Methane metabolism - Orrella marina.
KEGG pathway boz00680
Class: Metabolism > Energy metabolism

Methane is metabolized principally by methanotrophs and methanogens in the global carbon cycle. Methanotrophs consume methane as the only source of carbon, while methanogens produce methane as a metabolic byproduct. Methylotrophs, which are microorganisms that can obtain energy for growth by oxidizing one-carbon compounds, such as methanol and methane, are situated between methanotrophs and methanogens. Methanogens can obtain energy for growth by converting a limited number of substrates to methane under anaerobic conditions. Three types of methanogenic pathways are known: CO2 to methane, methanol to methane, and acetate to methane. Methanogens use 2-mercaptoethanesulfonate (CoM; coenzyme M) as the terminal methyl carrier in methanogenesis and have four enzymes for CoM biosynthesis. Coenzyme B-Coenzyme M heterodisulfide reductase (Hdr), requiring for the final reaction steps of methanogenic pathway, is divided into two types: cytoplasmic HdrABC in most methanogens and membrane-bound HdrED in Methanosarcina species. In methanotrophs and methyltrophs methane is oxidized to form formaldehyde, which is at the diverging point for further oxidation to CO2 for energy source and assimilation for biosynthesis. There are three pathways that convert formaldehyde to C2 or C3 compounds: serine pathway, ribulose monophosphate pathway, and xylulose monophosphate pathway. The first two pathways are found in prokaryotes and the third is found in yeast. As a special case of methylotrophs, various amines can be used as carbon sources in trimethylamine metabolism.

## Modules complete in this genome
- Serine biosynthesis, glycerate-3P => serine (M00020)
